Hedgehog signaling pathway - fly - Tachysurus fulvidraco (yellow catfish)
KEGG pathway tfd04341
Organism: Tachysurus fulvidraco (yellow catfish) (Eukaryotes > Animals > Fishes > Siluriformes)
The steps and any description are KEGG's general ones. This genome's genes are matched to them by orthology.
Class: Environmental Information Processing > Signal transduction

Hedgehog (Hh) signaling plays essential roles in embryonic development and adult tissue homeostasis. It is first elucidated by genetic studies in Drosophila and the core of the Hh signaling pathway is conserved in evolution. The Hh signaling components include an important complex composed of Cos2, Fu, SuFu and Ci. In the absence of Hh, Ptc inhibits Smo and the complex promotes the formation of the Ci's repressor form CiR. In the presentation of Hh, binding Hh to Ptc relieves Smo repression, which results in Ci's activation and then the increased transcription of Hh target genes in the nucleus.

Interactions and regulation (reference wiring, genes placed by orthology):
* ptch1 inhibits smo.
* smurf2/smurf1/113634456 [SMURF] activates ptch1.
* stk36 inhibits sufu.
* grk5/grk5l/grk6 activates smo by phosphorylation.
* prkacab group (prkacab, prkacbb, prkacba, prkacaa) activates smo by phosphorylation.
* csnk1a1 group (csnk1a1, csnk1g2b, csnk1g1, csnk1g2a, csnk1e, 113639177 [CSNK1G]) activates smo by phosphorylation.

Genes:
* gsk3bb (113648830): glycogen synthase kinase 3 beta, genome duplicate b isoform X1 [K03083; EC 2.7.11.26]
* gsk3ba (113653100): glycogen synthase kinase-3 beta [K03083; EC 2.7.11.26]
* skp1 (113646584): S-phase kinase-associated protein 1 [K03094]
* cul1a (113655494): cullin-1a [K03347]
* cul1b (113660248): cullin-1b isoform X1 [K03347]
* fbxw11b (113650300): F-box and WD repeat domain-containing 11-B isoform X2 [K03362]
* fbxw11a (113654883): F-box and WD repeat domain-containing 11-A isoform X2 [K03362]
* rbx1 (113640136): E3 ubiquitin-protein ligase RBX1 [K03868; EC 2.3.2.32]
* 113640669: cullin-3-like isoform X1 [K03869]
* cul3b (113653212): cullin-3b isoform X1 [K03869]
* prkacab (113636363): cAMP-dependent protein kinase catalytic subunit alpha isoform X1 [K04345; EC 2.7.11.11]
* prkacbb (113650557): cAMP-dependent protein kinase catalytic subunit beta isoform X1 [K04345; EC 2.7.11.11]
* prkacba (113651591): protein kinase, cAMP-dependent, catalytic, beta a isoform X1 [K04345; EC 2.7.11.11]
* prkacaa (113661955): protein kinase, cAMP-dependent, catalytic, alpha, genome duplicate a isoform X1 [K04345; EC 2.7.11.11]
* bmp4 (113659289): bone morphogenetic protein 4 [K04662]
* 113634456: E3 ubiquitin-protein ligase SMURF2-like isoform X1 [K04678; EC 2.3.2.26]
* smurf2 (113639683): E3 ubiquitin-protein ligase SMURF2 isoform X1 [K04678; EC 2.3.2.26]
* smurf1 (113660597): E3 ubiquitin-protein ligase SMURF1 isoform X1 [K04678; EC 2.3.2.26]
* ptch1 (113656148): patched 1 [K06225]
* smo (113635090): smoothened [K06226]
* stk36 (113655171): fused [K06228; EC 2.7.11.1]
* sufu (113644997): suppressor of fused [K06229]
* grk5 (113638442): G protein-coupled receptor kinase 5 isoform X2 [K08291; EC 2.7.11.16]
* grk5l (113656830): G protein-coupled receptor kinase 5 [K08291; EC 2.7.11.16]
* grk6 (113662442): G protein-coupled receptor kinase 6 [K08291; EC 2.7.11.16]
* csnk1a1 (113635609): casein kinase 1, alpha [K08957; EC 2.7.11.1]
* 113639177: casein kinase 1, gamma [K08958; EC 2.7.11.1]
* csnk1g2b (113645666): casein kinase 1, gamma [K08958; EC 2.7.11.1]
* csnk1g1 (113646709): casein kinase 1, gamma [K08958; EC 2.7.11.1]
* csnk1g2a (113661691): casein kinase 1, gamma [K08958; EC 2.7.11.1]
* csnk1e (113637108): casein kinase I [K08960; EC 2.7.11.1]
* en2b (113640341): homeobox protein engrailed-2b [K09319]
* en2a (113649127): homeobox protein engrailed-2a isoform X1 [K09319]
* en1a (113654417): homeobox protein engrailed-1a [K09319]
* en1b (113661905): homeobox protein engrailed-1b isoform X1 [K09319]
* 113639508: speckle-type POZ protein [K10523]
* spopla (113653133): speckle-type POZ protein-like A [K10523]
* spoplb (113658971): speckle-type POZ protein-like B [K10523]
* hhat (113662027): protein-cysteine N-palmitoyltransferase HHAT [K24678; EC 2.3.1.-]
* disp1 (113643385): protein dispatched 1 [K24680]
